EMBL GEMs Vagococcus lutrae LBD1: Alanine and Aspartate Metabolism
Organism: Vagococcus lutrae LBD1
6 reactions and 8 genes.
The model file names no subsystems; reactions are grouped by the subsystem or pathway that their identifiers have in BiGG, VMH, KEGG or MetaCyc, so a group may be only a fragment of its pathway.

1. Alanine racemase, EC 5.1.1.1
   L-Alanine <=> D-Alanine  (cytosol)
   Genes: WP_023605774.1

2. D-Amino acid dehydrogenase, EC 1.4.99.1
   D-Alanine + FAD + H2O => FADH2 + Ammonium + Pyruvate  (cytosol)
   Genes: WP_023605409.1

3. L-alanine transaminase, EC 2.6.1.2
   2-Oxoglutarate + L-Alanine <=> L-Glutamate + Pyruvate  (cytosol)
   Genes: M2919_RS05120 [WP_023606637_1] or WP_038100433.1

4. Aspartate transaminase, EC 2.6.1.1
   2-Oxoglutarate + L-Aspartate <=> L-Glutamate + Oxaloacetate  (cytosol)
   Genes: WP_023605561.1

5. L-asparaginase, EC 3.5.1.38
   L-Asparagine + H2O => L-Aspartate + Ammonium  (cytosol)
   Genes: WP_023606409.1 or WP_023606582.1

6. Asparagine synthase (glutamine-hydrolysing), EC 6.3.5.4
   L-Aspartate + ATP + L-Glutamine + H2O => AMP + L-Asparagine + L-Glutamate + H+ + Diphosphate  (cytosol)
   Genes: WP_023606213.1